UMP biosynthesis via de novo pathway in Acinetobacter beijerinckii CIP 110307

Class: Pyrimidine metabolism. Proteins placed by automatic annotation (unreviewed entries).

Sub-pathway: (S)-dihydroorotate from bicarbonate
Step 1 of 3: carbamoyl-phosphate synthase (glutamine-hydrolyzing) (EC 6.3.5.5); glutaminase (EC 3.5.1.2). Genes: carA (F933_03307, N9DYG4)
  hydrogencarbonate + L-glutamine + 2 ATP + H2O = carbamoyl phosphate + L-glutamate + 2 ADP + phosphate + 2 H(+) [RHEA:18633]
  L-glutamine + H2O = L-glutamate + NH4(+) [RHEA:15889]
Step 1 of 3: carbamoyl-phosphate synthase (glutamine-hydrolyzing) (EC 6.3.5.5); carbamoyl-phosphate synthase (ammonia) (EC 6.3.4.16). Genes: carB (F933_03308, N9FEH4)
  hydrogencarbonate + L-glutamine + 2 ATP + H2O = carbamoyl phosphate + L-glutamate + 2 ADP + phosphate + 2 H(+) [RHEA:18633]
  hydrogencarbonate + NH4(+) + 2 ATP = carbamoyl phosphate + 2 ADP + phosphate + 2 H(+) [RHEA:18029]
Step 2 of 3: aspartate carbamoyltransferase (EC 2.1.3.2). Genes: pyrB (F933_02747, N9E0U7)
  carbamoyl phosphate + L-aspartate = N-carbamoyl-L-aspartate + phosphate + H(+) [RHEA:20013]
Step 3 of 3: dihydroorotase (EC 3.5.2.3). Genes: pyrC (F933_00362, N9EDK8)
  (S)-dihydroorotate + H2O = N-carbamoyl-L-aspartate + H(+) [RHEA:24296]

Sub-pathway: orotate from (S)-dihydroorotate (quinone route)
Step 1 of 1: dihydroorotate dehydrogenase (quinone) (EC 1.3.5.2). Genes: pyrD (F933_00628, N9FRI5)
  (S)-dihydroorotate + a quinone = orotate + a quinol [RHEA:30187]

Sub-pathway: UMP from orotate
Step 1 of 2: orotate phosphoribosyltransferase (EC 2.4.2.10). Genes: pyrE (F933_01660, N9EAD8)
  orotidine 5'-phosphate + diphosphate = orotate + 5-phospho-alpha-D-ribose 1-diphosphate [RHEA:10380]
Step 2 of 2: orotidine-5'-phosphate decarboxylase (EC 4.1.1.23). Genes: pyrF (F933_00881, N9FK47)
  orotidine 5'-phosphate + H(+) = UMP + CO2 [RHEA:11596]
